One subsystem of Lelliottia_amnigena_S20_bc20_testmultiplegenomes (TheMEMOLab/SalmonMicrobialGenomeAtlas_SMGA), a genome-scale metabolic model of Lelliottia amnigena: 149 reactions and 48 genes (part 1 of 2).

1. diacylglycerol kinase (n-C12:0)
   1,2-Diacyl-sn-glycerol (didodecanoyl, n-C12:0) + ATP → ADP + H+ + 1,2-didodecanoyl-sn-glycerol 3-phosphate  (cytosol)
   Genes: Lelliottia_amnigena_S20_bc20__testmultiplegenomes.RAST.CDS.4786

2. CDP-diacylglycerol synthetase (n-C12:0), EC 2.7.7.41
   CTP + H+ + 1,2-didodecanoyl-sn-glycerol 3-phosphate → CDP-1,2-didodecanoylglycerol + Diphosphate  (cytosol)
   Genes: Lelliottia_amnigena_S20_bc20__testmultiplegenomes.RAST.CDS.4971 or Lelliottia_amnigena_S20_bc20__testmultiplegenomes.RAST.CDS.4969 or Lelliottia_amnigena_S20_bc20__testmultiplegenomes.RAST.CDS.4970

3. CDP-Diacylglycerol pyrophostatase (n-C12:0), EC 3.6.1.26
   CDP-1,2-didodecanoylglycerol + H2O → CMP + 2 H+ + 1,2-didodecanoyl-sn-glycerol 3-phosphate  (cytosol)
   Genes: Lelliottia_amnigena_S20_bc20__testmultiplegenomes.RAST.CDS.4132

4. Phosphatidylglycerol synthase (n-C12:0), EC 2.7.8.5
   CDP-1,2-didodecanoylglycerol + Glycerol 3-phosphate → CMP + H+ + Phosphatidylglycerophosphate (didodecanoyl, n-C12:0)  (cytosol)
   Genes: Lelliottia_amnigena_S20_bc20__testmultiplegenomes.RAST.CDS.1874

5. phosphatidylglycerol phosphate phosphatase (n-C14:0), EC 3.1.3.27
   H2O + Phosphatidylglycerophosphate (didodecanoyl, n-C12:0) → Phosphatidylglycerol (didodecanoyl, n-C12:0) + phosphate  (cytosol)
   Genes: Lelliottia_amnigena_S20_bc20__testmultiplegenomes.RAST.CDS.688 or Lelliottia_amnigena_S20_bc20__testmultiplegenomes.RAST.CDS.689

6. diacylglycerol kinase (n-C14:0)
   1,2-Diacyl-sn-glycerol (ditetradecanoyl, n-C14:0) + ATP → ADP + H+ + 1,2-ditetradecanoyl-sn-glycerol 3-phosphate  (cytosol)
   Genes: Lelliottia_amnigena_S20_bc20__testmultiplegenomes.RAST.CDS.4786

7. CDP-diacylglycerol synthetase (n-C14:0), EC 2.7.7.41
   CTP + H+ + 1,2-ditetradecanoyl-sn-glycerol 3-phosphate → CDP-1,2-ditetradecanoylglycerol + Diphosphate  (cytosol)
   Genes: Lelliottia_amnigena_S20_bc20__testmultiplegenomes.RAST.CDS.4969 or Lelliottia_amnigena_S20_bc20__testmultiplegenomes.RAST.CDS.4970 or Lelliottia_amnigena_S20_bc20__testmultiplegenomes.RAST.CDS.4971

8. CDP-Diacylglycerol pyrophostatase (n-C14:0), EC 3.6.1.26
   CDP-1,2-ditetradecanoylglycerol + H2O → CMP + 2 H+ + 1,2-ditetradecanoyl-sn-glycerol 3-phosphate  (cytosol)
   Genes: Lelliottia_amnigena_S20_bc20__testmultiplegenomes.RAST.CDS.4132

9. Phosphatidylglycerol synthase (n-C14:0)
   CDP-1,2-ditetradecanoylglycerol + Glycerol 3-phosphate → CMP + H+ + Phosphatidylglycerophosphate (ditetradecanoyl, n-C14:0)  (cytosol)
   Genes: Lelliottia_amnigena_S20_bc20__testmultiplegenomes.RAST.CDS.1874

10. phosphatidylglycerol phosphate phosphatase (n-C14:0)
   H2O + Phosphatidylglycerophosphate (ditetradecanoyl, n-C14:0) → Phosphatidylglycerol (ditetradecanoyl, n-C14:0) + phosphate  (cytosol)
   Genes: Lelliottia_amnigena_S20_bc20__testmultiplegenomes.RAST.CDS.689 or Lelliottia_amnigena_S20_bc20__testmultiplegenomes.RAST.CDS.688

11. diacylglycerol kinase (n-C14:1)
   1,2-Diacyl-sn-glycerol (ditetradec-7-enoyl, n-C14:1) + ATP → ADP + H+ + 1,2-ditetradec-7-enoyl-sn-glycerol 3-phosphate  (cytosol)
   Genes: Lelliottia_amnigena_S20_bc20__testmultiplegenomes.RAST.CDS.4786

12. CDP-diacylglycerol synthetase (n-C14:1), EC 2.7.7.41
   CTP + H+ + 1,2-ditetradec-7-enoyl-sn-glycerol 3-phosphate → CDP-1,2-ditetradec-7-enoylglycerol + Diphosphate  (cytosol)
   Genes: Lelliottia_amnigena_S20_bc20__testmultiplegenomes.RAST.CDS.4970 or Lelliottia_amnigena_S20_bc20__testmultiplegenomes.RAST.CDS.4969 or Lelliottia_amnigena_S20_bc20__testmultiplegenomes.RAST.CDS.4971

13. CDP-Diacylglycerol pyrophostatase (n-C14:1), EC 3.6.1.26
   CDP-1,2-ditetradec-7-enoylglycerol + H2O → CMP + 2 H+ + 1,2-ditetradec-7-enoyl-sn-glycerol 3-phosphate  (cytosol)
   Genes: Lelliottia_amnigena_S20_bc20__testmultiplegenomes.RAST.CDS.4132

14. Phosphatidylglycerol synthase (n-C14:1)
   CDP-1,2-ditetradec-7-enoylglycerol + Glycerol 3-phosphate → CMP + H+ + Phosphatidylglycerophosphate (ditetradec-7-enoyl, n-C14:1)  (cytosol)
   Genes: Lelliottia_amnigena_S20_bc20__testmultiplegenomes.RAST.CDS.1874

15. phosphatidylglycerol phosphate phosphatase (n-C14:1)
   H2O + Phosphatidylglycerophosphate (ditetradec-7-enoyl, n-C14:1) → Phosphatidylglycerol (ditetradec-7-enoyl, n-C14:1) + phosphate  (cytosol)
   Genes: Lelliottia_amnigena_S20_bc20__testmultiplegenomes.RAST.CDS.688 or Lelliottia_amnigena_S20_bc20__testmultiplegenomes.RAST.CDS.689

16. diacylglycerol kinase (n-C16:0), EC 2.7.1.107
   1,2-Diacyl-sn-glycerol (dihexadecanoyl, n-C16:0) + ATP → ADP + H+ + 1,2-dihexadecanoyl-sn-glycerol 3-phosphate  (cytosol)
   Genes: Lelliottia_amnigena_S20_bc20__testmultiplegenomes.RAST.CDS.4786

17. CDP-diacylglycerol synthetase (n-C16:0), EC 2.7.7.41
   CTP + H+ + 1,2-dihexadecanoyl-sn-glycerol 3-phosphate → CDP-1,2-dihexadecanoylglycerol + Diphosphate  (cytosol)
   Genes: Lelliottia_amnigena_S20_bc20__testmultiplegenomes.RAST.CDS.4971 or Lelliottia_amnigena_S20_bc20__testmultiplegenomes.RAST.CDS.4969 or Lelliottia_amnigena_S20_bc20__testmultiplegenomes.RAST.CDS.4970

18. CDP-Diacylglycerol pyrophostatase (n-C16:0), EC 3.6.1.26
   CDP-1,2-dihexadecanoylglycerol + H2O → CMP + 2 H+ + 1,2-dihexadecanoyl-sn-glycerol 3-phosphate  (cytosol)
   Genes: Lelliottia_amnigena_S20_bc20__testmultiplegenomes.RAST.CDS.4132

19. Phosphatidylglycerol synthase (n-C16:0), EC 2.7.8.5
   CDP-1,2-dihexadecanoylglycerol + Glycerol 3-phosphate → CMP + H+ + Phosphatidylglycerophosphate (dihexadecanoyl, n-C16:0)  (cytosol)
   Genes: Lelliottia_amnigena_S20_bc20__testmultiplegenomes.RAST.CDS.1874

20. phosphatidylglycerol phosphate phosphatase (n-C16:0), EC 3.1.3.27
   H2O + Phosphatidylglycerophosphate (dihexadecanoyl, n-C16:0) → Phosphatidylglycerol (dihexadecanoyl, n-C16:0) + phosphate  (cytosol)
   Genes: Lelliottia_amnigena_S20_bc20__testmultiplegenomes.RAST.CDS.688 or Lelliottia_amnigena_S20_bc20__testmultiplegenomes.RAST.CDS.689

21. diacylglycerol kinase (n-C16:1)
   1,2-Diacyl-sn-glycerol (dihexadec-9-enoyl, n-C16:1) + ATP → ADP + H+ + 1,2-dihexadec-9-enoyl-sn-glycerol 3-phosphate  (cytosol)
   Genes: Lelliottia_amnigena_S20_bc20__testmultiplegenomes.RAST.CDS.4786

22. CDP-diacylglycerol synthetase (n-C16:1), EC 2.7.7.41
   CTP + H+ + 1,2-dihexadec-9-enoyl-sn-glycerol 3-phosphate → CDP-1,2-dihexadec-9-enoylglycerol + Diphosphate  (cytosol)
   Genes: Lelliottia_amnigena_S20_bc20__testmultiplegenomes.RAST.CDS.4971 or Lelliottia_amnigena_S20_bc20__testmultiplegenomes.RAST.CDS.4969 or Lelliottia_amnigena_S20_bc20__testmultiplegenomes.RAST.CDS.4970

23. CDP-Diacylglycerol pyrophostatase (n-C16:1), EC 3.6.1.26
   CDP-1,2-dihexadec-9-enoylglycerol + H2O → CMP + 2 H+ + 1,2-dihexadec-9-enoyl-sn-glycerol 3-phosphate  (cytosol)
   Genes: Lelliottia_amnigena_S20_bc20__testmultiplegenomes.RAST.CDS.4132

24. Phosphatidylglycerol synthase (n-C16:1), EC 2.7.8.5
   CDP-1,2-dihexadec-9-enoylglycerol + Glycerol 3-phosphate → CMP + H+ + Phosphatidylglycerophosphate (dihexadec-9-enoyl, n-C16:1)  (cytosol)
   Genes: Lelliottia_amnigena_S20_bc20__testmultiplegenomes.RAST.CDS.1874

25. phosphatidylglycerol phosphate phosphatase (n-C16:1), EC 3.1.3.27
   H2O + Phosphatidylglycerophosphate (dihexadec-9-enoyl, n-C16:1) → Phosphatidylglycerol (dihexadec-9-enoyl, n-C16:1) + phosphate  (cytosol)
   Genes: Lelliottia_amnigena_S20_bc20__testmultiplegenomes.RAST.CDS.689 or Lelliottia_amnigena_S20_bc20__testmultiplegenomes.RAST.CDS.688

26. diacylglycerol kinase (n-C18:0)
   1,2-Diacyl-sn-glycerol (dioctadecanoyl, n-C18:0) + ATP → ADP + H+ + 1,2-dioctadecanoyl-sn-glycerol 3-phosphate  (cytosol)
   Genes: Lelliottia_amnigena_S20_bc20__testmultiplegenomes.RAST.CDS.4786

27. CDP-diacylglycerol synthetase (n-C18:0), EC 2.7.7.41
   CTP + H+ + 1,2-dioctadecanoyl-sn-glycerol 3-phosphate → CDP-1,2-dioctadecanoylglycerol + Diphosphate  (cytosol)
   Genes: Lelliottia_amnigena_S20_bc20__testmultiplegenomes.RAST.CDS.4970 or Lelliottia_amnigena_S20_bc20__testmultiplegenomes.RAST.CDS.4969 or Lelliottia_amnigena_S20_bc20__testmultiplegenomes.RAST.CDS.4971

28. CDP-Diacylglycerol pyrophostatase (n-C18:0), EC 3.6.1.26
   CDP-1,2-dioctadecanoylglycerol + H2O → CMP + 2 H+ + 1,2-dioctadecanoyl-sn-glycerol 3-phosphate  (cytosol)
   Genes: Lelliottia_amnigena_S20_bc20__testmultiplegenomes.RAST.CDS.4132

29. Phospholipase A1 (phosphatidate, n-C18:0)
   H2O + 1,2-dioctadecanoyl-sn-glycerol 3-phosphate → 2-octadecanoyl-sn-glycerol 3-phosphate + octadecanoate (n-C18:0)  (cytosol)
   Genes: Lelliottia_amnigena_S20_bc20__testmultiplegenomes.RAST.CDS.4003 or Lelliottia_amnigena_S20_bc20__testmultiplegenomes.RAST.CDS.4004

30. Lysophospholipase L2 (2-acylglycerophosphotidate, n-C18:0), EC 3.1.1.5
   2-octadecanoyl-sn-glycerol 3-phosphate + H2O → Glycerol 3-phosphate + 2 H+ + octadecanoate (n-C18:0)  (cytosol)
   Genes: Lelliottia_amnigena_S20_bc20__testmultiplegenomes.RAST.CDS.3993 or Lelliottia_amnigena_S20_bc20__testmultiplegenomes.RAST.CDS.3992

31. glycerol-3-phosphate acyltransferase (C12:0), EC 2.3.1.15
   Dodecanoyl-ACP (n-C12:0ACP) + Glycerol 3-phosphate → 1-acyl-sn-glycerol 3-phosphate(2-) + acyl carrier protein  (cytosol)
   Genes: (Lelliottia_amnigena_S20_bc20__testmultiplegenomes.RAST.CDS.4785 or Lelliottia_amnigena_S20_bc20__testmultiplegenomes.RAST.CDS.4782 or Lelliottia_amnigena_S20_bc20__testmultiplegenomes.RAST.CDS.4781 or Lelliottia_amnigena_S20_bc20__testmultiplegenomes.RAST.CDS.4783 or Lelliottia_amnigena_S20_bc20__testmultiplegenomes.RAST.CDS.4784) or Lelliottia_amnigena_S20_bc20__testmultiplegenomes.RAST.CDS.7260

32. Lysophospholipase L1 (2-acylglycerophosphotidate, n-C12:0)
   1-acyl-sn-glycerol 3-phosphate(2-) + H2O → laurate + Glycerol 3-phosphate + H+  (cytosol)
   Genes: Lelliottia_amnigena_S20_bc20__testmultiplegenomes.RAST.CDS.3992 or Lelliottia_amnigena_S20_bc20__testmultiplegenomes.RAST.CDS.3993

33. glycerol-3-phosphate acyltransferase (C14:0), EC 2.3.1.15
   Glycerol 3-phosphate + Myristoyl-ACP (n-C14:0ACP) → 1-tetradecanoyl-sn-glycerol 3-phosphate + acyl carrier protein  (cytosol)
   Genes: Lelliottia_amnigena_S20_bc20__testmultiplegenomes.RAST.CDS.4783 or Lelliottia_amnigena_S20_bc20__testmultiplegenomes.RAST.CDS.4781 or Lelliottia_amnigena_S20_bc20__testmultiplegenomes.RAST.CDS.4782 or Lelliottia_amnigena_S20_bc20__testmultiplegenomes.RAST.CDS.4785 or Lelliottia_amnigena_S20_bc20__testmultiplegenomes.RAST.CDS.4784

34. 1-tetradecanoyl-sn-glycerol 3-phosphate O-acyltransferase (n-C14:0), EC 2.3.1.51
   1-tetradecanoyl-sn-glycerol 3-phosphate + Myristoyl-ACP (n-C14:0ACP) → acyl carrier protein + 1,2-ditetradecanoyl-sn-glycerol 3-phosphate  (cytosol)
   Genes: Lelliottia_amnigena_S20_bc20__testmultiplegenomes.RAST.CDS.3054 or Lelliottia_amnigena_S20_bc20__testmultiplegenomes.RAST.CDS.3053

35. hexadecanoyl-ACP[acyl-carrier-protein] transferase
   CoA + Palmitoyl-ACP (n-C16:0ACP) ⇌ acyl carrier protein + Palmitoyl-CoA (n-C16:0CoA)  (cytosol)
   Genes: Lelliottia_amnigena_S20_bc20__testmultiplegenomes.RAST.CDS.3574 or Lelliottia_amnigena_S20_bc20__testmultiplegenomes.RAST.CDS.7262 or Lelliottia_amnigena_S20_bc20__testmultiplegenomes.RAST.CDS.3575 or Lelliottia_amnigena_S20_bc20__testmultiplegenomes.RAST.CDS.3576

36. stearyl-ACP[acyl-carrier-protein] transferase
   CoA + Octadecanoyl-ACP (n-C18:0ACP) ⇌ acyl carrier protein + Stearoyl-CoA (n-C18:0CoA)  (cytosol)
   Genes: Lelliottia_amnigena_S20_bc20__testmultiplegenomes.RAST.CDS.3574 or Lelliottia_amnigena_S20_bc20__testmultiplegenomes.RAST.CDS.7262 or Lelliottia_amnigena_S20_bc20__testmultiplegenomes.RAST.CDS.3575 or Lelliottia_amnigena_S20_bc20__testmultiplegenomes.RAST.CDS.3576

37. tetradecanoyl-ACP[acyl-carrier-protein] transferase
   CoA + Myristoyl-ACP (n-C14:0ACP) ⇌ acyl carrier protein + Tetradecanoyl-CoA (n-C14:0CoA)  (cytosol)
   Genes: Lelliottia_amnigena_S20_bc20__testmultiplegenomes.RAST.CDS.3576 or Lelliottia_amnigena_S20_bc20__testmultiplegenomes.RAST.CDS.3574 or Lelliottia_amnigena_S20_bc20__testmultiplegenomes.RAST.CDS.7262 or Lelliottia_amnigena_S20_bc20__testmultiplegenomes.RAST.CDS.3575

38. Lysophospholipase L1 (2-acylglycerophosphotidate, n-C14:0)
   1-tetradecanoyl-sn-glycerol 3-phosphate + H2O → Glycerol 3-phosphate + H+ + tetradecanoate (n-C14:0)  (cytosol)
   Genes: Lelliottia_amnigena_S20_bc20__testmultiplegenomes.RAST.CDS.3993 or Lelliottia_amnigena_S20_bc20__testmultiplegenomes.RAST.CDS.3992

39. glycerol-3-phosphate acyltransferase (C14:1), EC 2.3.1.15
   Glycerol 3-phosphate + cis-tetradec-7-enoyl-[acyl-carrier protein] (n-C14:1) → 1-tetradec-7-enoyl-sn-glycerol 3-phosphate + acyl carrier protein  (cytosol)
   Genes: (Lelliottia_amnigena_S20_bc20__testmultiplegenomes.RAST.CDS.4785 or Lelliottia_amnigena_S20_bc20__testmultiplegenomes.RAST.CDS.4783 or Lelliottia_amnigena_S20_bc20__testmultiplegenomes.RAST.CDS.4782 or Lelliottia_amnigena_S20_bc20__testmultiplegenomes.RAST.CDS.4781 or Lelliottia_amnigena_S20_bc20__testmultiplegenomes.RAST.CDS.4784) or Lelliottia_amnigena_S20_bc20__testmultiplegenomes.RAST.CDS.7260

40. Lysophospholipase L1 (2-acylglycerophosphotidate, n-C14:1)
   1-tetradec-7-enoyl-sn-glycerol 3-phosphate + H2O → Glycerol 3-phosphate + H+ + tetradecenoate (n-C14:1)  (cytosol)
   Genes: Lelliottia_amnigena_S20_bc20__testmultiplegenomes.RAST.CDS.3993 or Lelliottia_amnigena_S20_bc20__testmultiplegenomes.RAST.CDS.3992

41. glycerol-3-phosphate acyltransferase (C16:0), EC 2.3.1.15
   Glycerol 3-phosphate + Palmitoyl-ACP (n-C16:0ACP) → 1-hexadecanoyl-sn-glycerol 3-phosphate + acyl carrier protein  (cytosol)
   Genes: (Lelliottia_amnigena_S20_bc20__testmultiplegenomes.RAST.CDS.4784 or Lelliottia_amnigena_S20_bc20__testmultiplegenomes.RAST.CDS.4785 or Lelliottia_amnigena_S20_bc20__testmultiplegenomes.RAST.CDS.4783 or Lelliottia_amnigena_S20_bc20__testmultiplegenomes.RAST.CDS.4781 or Lelliottia_amnigena_S20_bc20__testmultiplegenomes.RAST.CDS.4782) or Lelliottia_amnigena_S20_bc20__testmultiplegenomes.RAST.CDS.7260

42. Lysophospholipase L1 (2-acylglycerophosphotidate, n-C16:0)
   1-hexadecanoyl-sn-glycerol 3-phosphate + H2O → Glycerol 3-phosphate + H+ + Hexadecanoate (n-C16:0)  (cytosol)
   Genes: Lelliottia_amnigena_S20_bc20__testmultiplegenomes.RAST.CDS.3992 or Lelliottia_amnigena_S20_bc20__testmultiplegenomes.RAST.CDS.3993

43. glycerol-3-phosphate acyltransferase (C16:1), EC 2.3.1.15
   Glycerol 3-phosphate + cis-hexadec-9-enoyl-[acyl-carrier protein] (n-C16:1) → 1-hexadec-9-enoyl-sn-glycerol 3-phosphate + acyl carrier protein  (cytosol)
   Genes: Lelliottia_amnigena_S20_bc20__testmultiplegenomes.RAST.CDS.4785 or Lelliottia_amnigena_S20_bc20__testmultiplegenomes.RAST.CDS.4781 or Lelliottia_amnigena_S20_bc20__testmultiplegenomes.RAST.CDS.4782 or Lelliottia_amnigena_S20_bc20__testmultiplegenomes.RAST.CDS.4783 or Lelliottia_amnigena_S20_bc20__testmultiplegenomes.RAST.CDS.4784

44. Lysophospholipase L1 (2-acylglycerophosphotidate, n-C16:1)
   1-hexadec-9-enoyl-sn-glycerol 3-phosphate + H2O → Glycerol 3-phosphate + H+ + Hexadecenoate (n-C16:1)  (cytosol)
   Genes: Lelliottia_amnigena_S20_bc20__testmultiplegenomes.RAST.CDS.3993 or Lelliottia_amnigena_S20_bc20__testmultiplegenomes.RAST.CDS.3992

45. glycerol-3-phosphate acyltransferase (C18:0), EC 2.3.1.15
   Glycerol 3-phosphate + Octadecanoyl-ACP (n-C18:0ACP) → 1-octadecanoyl-sn-glycerol 3-phosphate + acyl carrier protein  (cytosol)
   Genes: Lelliottia_amnigena_S20_bc20__testmultiplegenomes.RAST.CDS.4784 or Lelliottia_amnigena_S20_bc20__testmultiplegenomes.RAST.CDS.4785 or Lelliottia_amnigena_S20_bc20__testmultiplegenomes.RAST.CDS.4781 or Lelliottia_amnigena_S20_bc20__testmultiplegenomes.RAST.CDS.4782 or Lelliottia_amnigena_S20_bc20__testmultiplegenomes.RAST.CDS.4783

46. 1-octadecanoyl-sn-glycerol 3-phosphate O-acyltransferase (n-C18:0), EC 2.3.1.51
   1-octadecanoyl-sn-glycerol 3-phosphate + Octadecanoyl-ACP (n-C18:0ACP) → acyl carrier protein + 1,2-dioctadecanoyl-sn-glycerol 3-phosphate  (cytosol)

47. Lysophospholipase L1 (2-acylglycerophosphotidate, n-C18:0)
   1-octadecanoyl-sn-glycerol 3-phosphate + H2O → Glycerol 3-phosphate + H+ + octadecanoate (n-C18:0)  (cytosol)
   Genes: Lelliottia_amnigena_S20_bc20__testmultiplegenomes.RAST.CDS.3993 or Lelliottia_amnigena_S20_bc20__testmultiplegenomes.RAST.CDS.3992

48. glycerol-3-phosphate acyltransferase (C18:1), EC 2.3.1.15
   Glycerol 3-phosphate + cis-octadec-11-enoyl-[acyl-carrier protein] (n-C18:1) → 1-octadec-11-enoyl-sn-glycerol 3-phosphate + acyl carrier protein  (cytosol)
   Genes: Lelliottia_amnigena_S20_bc20__testmultiplegenomes.RAST.CDS.4784 or Lelliottia_amnigena_S20_bc20__testmultiplegenomes.RAST.CDS.4783 or Lelliottia_amnigena_S20_bc20__testmultiplegenomes.RAST.CDS.4781 or Lelliottia_amnigena_S20_bc20__testmultiplegenomes.RAST.CDS.4782 or Lelliottia_amnigena_S20_bc20__testmultiplegenomes.RAST.CDS.4785

49. 1-octadec-7-enoyl-sn-glycerol 3-phosphate O-acyltransferase (n-C18:1), EC 2.3.1.51
   1-octadec-11-enoyl-sn-glycerol 3-phosphate + cis-octadec-11-enoyl-[acyl-carrier protein] (n-C18:1) → acyl carrier protein + 1,2-dioctadec-11-enoyl-sn-glycerol 3-phosphate  (cytosol)
   Genes: Lelliottia_amnigena_S20_bc20__testmultiplegenomes.RAST.CDS.3053 or Lelliottia_amnigena_S20_bc20__testmultiplegenomes.RAST.CDS.3054

50. CDP-diacylglycerol synthetase (n-C18:1), EC 2.7.7.41
   CTP + H+ + 1,2-dioctadec-11-enoyl-sn-glycerol 3-phosphate → CDP-1,2-dioctadec-11-enoylglycerol + Diphosphate  (cytosol)
   Genes: Lelliottia_amnigena_S20_bc20__testmultiplegenomes.RAST.CDS.4969 or Lelliottia_amnigena_S20_bc20__testmultiplegenomes.RAST.CDS.4970 or Lelliottia_amnigena_S20_bc20__testmultiplegenomes.RAST.CDS.4971

51. CDP-Diacylglycerol pyrophostatase (n-C18:1), EC 3.6.1.26
   CDP-1,2-dioctadec-11-enoylglycerol + H2O → CMP + 2 H+ + 1,2-dioctadec-11-enoyl-sn-glycerol 3-phosphate  (cytosol)
   Genes: Lelliottia_amnigena_S20_bc20__testmultiplegenomes.RAST.CDS.4132

52. Phosphatidylglycerol synthase (n-C18:1), EC 2.7.8.5
   CDP-1,2-dioctadec-11-enoylglycerol + Glycerol 3-phosphate → CMP + H+ + Phosphatidylglycerophosphate (dioctadec-11-enoyl, n-C18:1)  (cytosol)
   Genes: Lelliottia_amnigena_S20_bc20__testmultiplegenomes.RAST.CDS.1874

53. phosphatidylglycerol phosphate phosphatase (n-C18:1), EC 3.1.3.27
   H2O + Phosphatidylglycerophosphate (dioctadec-11-enoyl, n-C18:1) → Phosphatidylglycerol (dioctadec-11-enoyl, n-C18:1) + phosphate  (cytosol)
   Genes: Lelliottia_amnigena_S20_bc20__testmultiplegenomes.RAST.CDS.688 or Lelliottia_amnigena_S20_bc20__testmultiplegenomes.RAST.CDS.689

54. Lysophospholipase L1 (2-acylglycerophosphotidate, n-C18:1)
   1-octadec-11-enoyl-sn-glycerol 3-phosphate + H2O → Glycerol 3-phosphate + H+ + octadecenoate (n-C18:1)  (cytosol)
   Genes: Lelliottia_amnigena_S20_bc20__testmultiplegenomes.RAST.CDS.3992 or Lelliottia_amnigena_S20_bc20__testmultiplegenomes.RAST.CDS.3993

55. anteisopentadecanoyl-glycerol-3-phosphate O-acyltransferase
   fa4coa,Anteiso-C15:0 CoA Anteisopentadecanoyl-CoA + Glycerol 3-phosphate + H+ → 1-anteisopentadecanoyl-sn-glycerol 3-phosphate (12-methyl-tetradecanoyl, anteiso-C15) + CoA  (cytosol)
   Genes: Lelliottia_amnigena_S20_bc20__testmultiplegenomes.RAST.CDS.4784 or Lelliottia_amnigena_S20_bc20__testmultiplegenomes.RAST.CDS.4785 or Lelliottia_amnigena_S20_bc20__testmultiplegenomes.RAST.CDS.4781 or Lelliottia_amnigena_S20_bc20__testmultiplegenomes.RAST.CDS.4782 or Lelliottia_amnigena_S20_bc20__testmultiplegenomes.RAST.CDS.4783

56. anteisoheptadecanoyl-glycerol-3-phosphate O-acyltransferase
   fa12coa,Anteiso-C17:0 CoA Anteisoheptadecanoyl-CoA + Glycerol 3-phosphate → 1-anteisoheptadecanoyl-sn-glycerol 3-phosphate (14-methyl-hexadecanoyl, anteiso-C17) + CoA  (cytosol)
   Genes: Lelliottia_amnigena_S20_bc20__testmultiplegenomes.RAST.CDS.4784 or Lelliottia_amnigena_S20_bc20__testmultiplegenomes.RAST.CDS.4783 or Lelliottia_amnigena_S20_bc20__testmultiplegenomes.RAST.CDS.4782 or Lelliottia_amnigena_S20_bc20__testmultiplegenomes.RAST.CDS.4781 or Lelliottia_amnigena_S20_bc20__testmultiplegenomes.RAST.CDS.4785

57. isotetradecanoyl-glycerol-3-phosphate O-acyltransferase
   Glycerol 3-phosphate + H+ + fa1coa,Iso-C14:0 CoA Isotetradecanoyl-CoA → 1-isotetradecanoyl-sn-glycerol 3-phosphate (12-methyl-tridecanoyl, iso-C14) + CoA  (cytosol)
   Genes: Lelliottia_amnigena_S20_bc20__testmultiplegenomes.RAST.CDS.4783 or Lelliottia_amnigena_S20_bc20__testmultiplegenomes.RAST.CDS.4781 or Lelliottia_amnigena_S20_bc20__testmultiplegenomes.RAST.CDS.4782 or Lelliottia_amnigena_S20_bc20__testmultiplegenomes.RAST.CDS.4785 or Lelliottia_amnigena_S20_bc20__testmultiplegenomes.RAST.CDS.4784

58. isopentadecanoyl-glycerol-3-phosphate O-acyltransferase
   Glycerol 3-phosphate + H+ + fa3coa,Iso-C15:0 CoA Isopentadecanoyl-CoA → 1-isopentadecanoyl-sn-glycerol 3-phosphate (13-methyl-tetradecanoyl, iso-C15) + CoA  (cytosol)
   Genes: Lelliottia_amnigena_S20_bc20__testmultiplegenomes.RAST.CDS.4784 or Lelliottia_amnigena_S20_bc20__testmultiplegenomes.RAST.CDS.4785 or Lelliottia_amnigena_S20_bc20__testmultiplegenomes.RAST.CDS.4781 or Lelliottia_amnigena_S20_bc20__testmultiplegenomes.RAST.CDS.4782 or Lelliottia_amnigena_S20_bc20__testmultiplegenomes.RAST.CDS.4783

59. isohexadecanoyl-glycerol-3-phosphate O-acyltransferase
   Glycerol 3-phosphate + H+ + fa6coa,Iso-C16:0 CoA Isohexadecanoyl-CoA → 1-isohexadecanoyl-sn-glycerol 3-phosphate (14-methyl-pentadecanoyl, iso-C16) + CoA  (cytosol)
   Genes: Lelliottia_amnigena_S20_bc20__testmultiplegenomes.RAST.CDS.4784 or Lelliottia_amnigena_S20_bc20__testmultiplegenomes.RAST.CDS.4785 or Lelliottia_amnigena_S20_bc20__testmultiplegenomes.RAST.CDS.4783 or Lelliottia_amnigena_S20_bc20__testmultiplegenomes.RAST.CDS.4782 or Lelliottia_amnigena_S20_bc20__testmultiplegenomes.RAST.CDS.4781

60. isoheptadecanoyl-glycerol-3-phosphate O-acyltransferase
   Glycerol 3-phosphate + fa11coa, Iso-C17:0 CoA Isoheptadecanoyl-CoA → 1-isoheptadecanoyl-sn-glycerol 3-phosphate (15-methyl-hexadecanoyl, iso-C17) + CoA  (cytosol)
   Genes: Lelliottia_amnigena_S20_bc20__testmultiplegenomes.RAST.CDS.4784 or Lelliottia_amnigena_S20_bc20__testmultiplegenomes.RAST.CDS.4785 or Lelliottia_amnigena_S20_bc20__testmultiplegenomes.RAST.CDS.4783 or Lelliottia_amnigena_S20_bc20__testmultiplegenomes.RAST.CDS.4782 or Lelliottia_amnigena_S20_bc20__testmultiplegenomes.RAST.CDS.4781

61. Glycerol-3-Phosphate Dehydrogenase (NAD), EC 1.1.1.8, 1.1.1.94
   Glycerol 3-phosphate + NAD+ ⇌ Dihydroxyacetone phosphate + H+ + NADH  (cytosol)
   Genes: Lelliottia_amnigena_S20_bc20__testmultiplegenomes.RAST.CDS.4548 or Lelliottia_amnigena_S20_bc20__testmultiplegenomes.RAST.CDS.4549

62. Alkaline Phosphatase, EC 3.1.3, 3.1.3.1, 3.1.3.2
   Dihydroxyacetone phosphate + H2O → glycerone + phosphate  (cytosol)
   Genes: Lelliottia_amnigena_S20_bc20__testmultiplegenomes.RAST.CDS.338 or Lelliottia_amnigena_S20_bc20__testmultiplegenomes.RAST.CDS.339

63. dihydroxyacetone kinase, EC 2.7.1.29
   ATP + glycerone → ADP + Dihydroxyacetone phosphate + H+  (cytosol)
   Genes: Lelliottia_amnigena_S20_bc20__testmultiplegenomes.RAST.CDS.3365 or Lelliottia_amnigena_S20_bc20__testmultiplegenomes.RAST.CDS.3364 or Lelliottia_amnigena_S20_bc20__testmultiplegenomes.RAST.CDS.3366

64. glycerol-3-phosphate dehydrogenase (NADP), EC 1.1.1.94
   Glycerol 3-phosphate + NADP+ → Dihydroxyacetone phosphate + H+ + NADPH  (cytosol)
   Genes: Lelliottia_amnigena_S20_bc20__testmultiplegenomes.RAST.CDS.4549 or Lelliottia_amnigena_S20_bc20__testmultiplegenomes.RAST.CDS.4548

65. glycerol-3-phosphate dehydrogenase (ubiquinone-8)
   Glycerol 3-phosphate + Ubiquinone-8 → Dihydroxyacetone phosphate + Ubiquinol-8  (cytosol)
   Genes: (Lelliottia_amnigena_S20_bc20__testmultiplegenomes.RAST.CDS.3704 or Lelliottia_amnigena_S20_bc20__testmultiplegenomes.RAST.CDS.3706 or Lelliottia_amnigena_S20_bc20__testmultiplegenomes.RAST.CDS.3705) or (Lelliottia_amnigena_S20_bc20__testmultiplegenomes.RAST.CDS.1215 or Lelliottia_amnigena_S20_bc20__testmultiplegenomes.RAST.CDS.1216) or ((Lelliottia_amnigena_S20_bc20__testmultiplegenomes.RAST.CDS.1219 or Lelliottia_amnigena_S20_bc20__testmultiplegenomes.RAST.CDS.1220 or Lelliottia_amnigena_S20_bc20__testmultiplegenomes.RAST.CDS.1221 or Lelliottia_amnigena_S20_bc20__testmultiplegenomes.RAST.CDS.1222) and (Lelliottia_amnigena_S20_bc20__testmultiplegenomes.RAST.CDS.1218 or Lelliottia_amnigena_S20_bc20__testmultiplegenomes.RAST.CDS.1217))

66. glycerol-3-phosphate dehydrogenase (menaquinone-8)
   Glycerol 3-phosphate + Menaquinone 8 → Dihydroxyacetone phosphate + Menaquinol 8  (cytosol)
   Genes: (Lelliottia_amnigena_S20_bc20__testmultiplegenomes.RAST.CDS.3706 or Lelliottia_amnigena_S20_bc20__testmultiplegenomes.RAST.CDS.3705 or Lelliottia_amnigena_S20_bc20__testmultiplegenomes.RAST.CDS.3704) or ((Lelliottia_amnigena_S20_bc20__testmultiplegenomes.RAST.CDS.1222 or Lelliottia_amnigena_S20_bc20__testmultiplegenomes.RAST.CDS.1221 or Lelliottia_amnigena_S20_bc20__testmultiplegenomes.RAST.CDS.1220 or Lelliottia_amnigena_S20_bc20__testmultiplegenomes.RAST.CDS.1219) and (Lelliottia_amnigena_S20_bc20__testmultiplegenomes.RAST.CDS.1218 or Lelliottia_amnigena_S20_bc20__testmultiplegenomes.RAST.CDS.1217))

67. glycerol-3-phosphate dehydrogenase (demethylmenaquinone-8), EC 1.1.99.5
   2-Demethylmenaquinone 8 + Glycerol 3-phosphate → 2-Demethylmenaquinol 8 + Dihydroxyacetone phosphate  (cytosol)
   Genes: (Lelliottia_amnigena_S20_bc20__testmultiplegenomes.RAST.CDS.3706 or Lelliottia_amnigena_S20_bc20__testmultiplegenomes.RAST.CDS.3705 or Lelliottia_amnigena_S20_bc20__testmultiplegenomes.RAST.CDS.3704) or ((Lelliottia_amnigena_S20_bc20__testmultiplegenomes.RAST.CDS.1217 or Lelliottia_amnigena_S20_bc20__testmultiplegenomes.RAST.CDS.1218) and (Lelliottia_amnigena_S20_bc20__testmultiplegenomes.RAST.CDS.1220 or Lelliottia_amnigena_S20_bc20__testmultiplegenomes.RAST.CDS.1219 or Lelliottia_amnigena_S20_bc20__testmultiplegenomes.RAST.CDS.1222 or Lelliottia_amnigena_S20_bc20__testmultiplegenomes.RAST.CDS.1221))

68. glycerol 3 phosphate dehydrogenase FAD irreversible
   FAD + Glycerol 3-phosphate → Dihydroxyacetone phosphate + FADH2  (cytosol)
   Genes: (Lelliottia_amnigena_S20_bc20__testmultiplegenomes.RAST.CDS.1221 or Lelliottia_amnigena_S20_bc20__testmultiplegenomes.RAST.CDS.1222 or Lelliottia_amnigena_S20_bc20__testmultiplegenomes.RAST.CDS.1219 or Lelliottia_amnigena_S20_bc20__testmultiplegenomes.RAST.CDS.1220) or (Lelliottia_amnigena_S20_bc20__testmultiplegenomes.RAST.CDS.1218 or Lelliottia_amnigena_S20_bc20__testmultiplegenomes.RAST.CDS.1217) or (Lelliottia_amnigena_S20_bc20__testmultiplegenomes.RAST.CDS.3704 or Lelliottia_amnigena_S20_bc20__testmultiplegenomes.RAST.CDS.3705 or Lelliottia_amnigena_S20_bc20__testmultiplegenomes.RAST.CDS.3706)

Subsystem: Glycerophospholipid metabolism